One subsystem of EMBL GEMs Nereida ignava CECT 5292, a genome-scale metabolic model of Nereida ignava CECT 5292: 3 reactions and 3 genes.
The model file names no subsystems; reactions are grouped by the subsystem or pathway that their identifiers have in BiGG, VMH, KEGG or MetaCyc, so a group may be only a fragment of its pathway.

reaction | equation | compartment | EC | gene rule | PMID
Fatty acid  CoA ligase  hexadecanoate | ATP + CoA + Hexadecanoate (n-C16:0) => AMP + Palmitoyl-CoA (n-C16:0CoA) + Diphosphate | cytosol | 6.2.1.3 | WP_048599287.1 or WP_048599580.1 or WP_048599586.1 | -
Fatty acid  CoA ligase  hexadecenoate | ATP + CoA + Hexadecenoate (n-C16:1) => AMP + Hexadecenoyl-CoA (n-C16:1CoA) + Diphosphate | cytosol | - | WP_048599287.1 or WP_048599580.1 | -
Fatty acid  CoA ligase  octadecenoate | ATP + CoA + Octadecenoate (n-C18:1) => AMP + Octadecenoyl-CoA (n-C18:1CoA) + Diphosphate | cytosol | - | WP_048599287.1 or WP_048599580.1 | -

Genes: WP_048599287.1, WP_048599580.1, WP_048599586.1

Subsystem: Fatty acid activation